Pathway: Teichoic acid biosynthesis - Candidatus Pseudothioglobus singularis
KEGG pathway tsn00552
Organism: Candidatus Pseudothioglobus singularis (Prokaryotes > Bacteria > other Gammaproteobacteria > Pseudothioglobus)
Derived from the reference map by orthology, which does not show that the pathway is active here.
Class: Metabolism > Glycan biosynthesis and metabolism

[Reactions]
  di-trans,poly-cis-Undecaprenyl diphosphate => di-trans,poly-cis-Undecaprenyl phosphate. di-trans,poly-cis-Undecaprenyl diphosphate + H2O <=> di-trans,poly-cis-Undecaprenyl phosphate + Orthophosphate (R05627, EC 3.6.1.27). Catalysed by undecaprenyl-diphosphatase: W908_03530.
  UDP-N-acetyl-alpha-D-glucosamine => UDP-2-acetamido-4-dehydro-2,6-dideoxyglucose. UDP-N-acetyl-alpha-D-glucosamine <=> UDP-2-acetamido-4-dehydro-2,6-dideoxyglucose + H2O (R10266, EC 4.2.1.135). Catalysed by UDP-N-acetylglucosamine 4,6-dehydratase: W908_06955.
